Organism: Microbacterium enclense. Proteins placed by automatic annotation (unreviewed entries).

Sub-pathway: 7,8-dihydroneopterin triphosphate from GTP
Step 1 of 1: GTP cyclohydrolase I (EC 3.5.4.16). Genes: folE (SAMN05216418_0498, A0A1G6GP97)
  GTP + H2O = 7,8-dihydroneopterin 3'-triphosphate + formate + H(+) [RHEA:17473]

Pathway: 7,8-dihydroneopterin triphosphate biosynthesis (cofactor biosynthesis) in Microbacterium enclense.
